Pathway: Mucin type O-glycan biosynthesis - Serinus canaria (common canary)
KEGG pathway scan00512
Organism: Serinus canaria (common canary) (Eukaryotes > Animals > Birds > Passeriformes)
The steps and any description are KEGG's general ones. This genome's genes are matched to them by orthology.
Class: Metabolism > Glycan biosynthesis and metabolism

O-glycans are a class of glycans that modify serine or threonine residues of proteins. Biosynthesis of O-glycans starts from the transfer of N-acetylgalactosamine (GalNAc) to serine or threonine. The first GalNAc may be extended with sugars including galactose, N-acetylglucosamine, fucose, or sialic acid, but not mannose, glucose, or xylose. Depending on the sugars added, there are four common O-glycan core structures, cores 1 through 4, and an additional four, cores 5 though 8. Mucins are highly O-glycosylated glycoproteins ubiquitous in mucous secretions on cell surfaces and in body fluids. Mucin O-glycans can be branched, and many sugars or groups of sugars are antigenic. Important modifications of mucin O-glycans include O-acetylation of sialic acid and O-sulfation of galactose and N-acetylglucosamine.

## O-glycan biosynthesis, mucin type core (module M00056, partly present)
1) [Protein]-L-serine + UDP-N-acetyl-D-galactosamine => Tn antigen. UDP-N-acetyl-D-galactosamine + [Protein]-L-serine <=> UDP + Tn antigen (R05907, EC 2.4.1.41). Catalysed by polypeptide N-acetylgalactosaminyltransferase: GALNT11 (103812716), GALNT15 (103812916), GALNT4 (103813408), GALNT3 (103814403), GALNT5 (103814612), GALNT13 (103814615), GALNT12 (103815600), GALNT10 (103817492), GALNT9 (103818281), GALNT2 (103818556), GALNT14 (103821301), GALNT17 (103823609), GALNT6 (103823870), GALNT18 (103824441), GALNT1 (103825143), GALNT7 (103825920), GALNTL6 (103825923), GALNT16 (103826609).
2) Tn antigen => Thomsen-Friedenreich antigen. UDP-D-galactose + Tn antigen <=> UDP + Thomsen-Friedenreich antigen (R05908, EC 2.4.1.122). Catalysed by glycoprotein-N-acetylgalactosamine 3-beta-galactosyltransferase: C1GALT1 (103812837); C1GALT1-specific chaperone 1: C1GALT1C1 (103816390).
3) Thomsen-Friedenreich antigen => (Gal)1 (GalNAc)1 (GlcNAc)1 (Ser/Thr)1. UDP-N-acetyl-D-glucosamine + Thomsen-Friedenreich antigen <=> UDP + G00025 (R05912, EC 2.4.1.102). Catalysed by beta-1,3-galactosyl-O-glycosyl-glycoprotein beta-1,6-N-acetylglucosaminyltransferase: GCNT1 (103819436); N-acetylglucosaminyltransferase 3, mucin type: GCNT3 (103816164); beta-1,6-N-acetylglucosaminyltransferase 4: GCNT4 (103819487).
4) From the product of step 1: Tn antigen => (GalNAc)1 (GlcNAc)1 (Ser/Thr)1. Reaction R05909. No gene is listed for this step.
5) (GalNAc)1 (GlcNAc)1 (Ser/Thr)1 => (GalNAc)1 (GlcNAc)2 (Ser/Thr)1. UDP-N-acetyl-D-glucosamine + G00028 <=> UDP + G00029 (R05915, EC 2.4.1.148). Catalysed by N-acetylglucosaminyltransferase 3, mucin type: GCNT3.
6) From the product of step 1: Tn antigen => (GalNAc)1 (GlcNAc)1 (Ser/Thr)1. UDP-N-acetyl-D-glucosamine + Tn antigen <=> UDP + G00031 (R05910, EC 2.4.1.102). Catalysed by beta-1,3-galactosyl-O-glycosyl-glycoprotein beta-1,6-N-acetylglucosaminyltransferase: GCNT1.

## Further reactions
  Tn antigen => Sialyl-Tn antigen. CMP-N-acetylneuraminate + Tn antigen <=> CMP + Sialyl-Tn antigen (R05911, EC 2.4.3.3). Catalysed by alpha-N-acetylgalactosaminide alpha-2,6-sialyltransferase (sialyltransferase 7A): ST6GALNAC1 (103820005).
  Thomsen-Friedenreich antigen => Sialyl T antigen. CMP-N-acetylneuraminate + Thomsen-Friedenreich antigen <=> CMP + Sialyl T antigen (R05913, EC 2.4.3.4). Catalysed by beta-galactoside alpha-2,3-sialyltransferase (sialyltransferase 4A): ST3GAL1 (103814648); beta-galactoside alpha-2,3-sialyltransferase (sialyltransferase 4B): ST3GAL2 (103816668).
  Sialyl T antigen => (Gal)1 (GalNAc)1 (Neu5Ac)2 (Ser/Thr)1. CMP-N-acetylneuraminate + Sialyl T antigen <=> CMP + G00027 (R05914, EC 2.4.3.3, 2.4.3.7). Catalysed by N-acetylgalactosaminide alpha-2,6-sialyltransferase (sialyltransferase 7C): ST6GALNAC3 (103814945); N-acetylgalactosaminide alpha-2,6-sialyltransferase (sialyltransferase 7D): ST6GALNAC4 (103819159); alpha-N-acetylgalactosaminide alpha-2,6-sialyltransferase (sialyltransferase 7A): ST6GALNAC1; alpha-N-acetylgalactosaminide alpha-2,6-sialyltransferase (sialyltransferase 7B): ST6GALNAC2 (103819877).
  Thomsen-Friedenreich antigen => (Gal)1 (GalNAc)1 (Neu5Ac)1 (Ser/Thr)1. CMP-N-acetylneuraminate + Thomsen-Friedenreich antigen <=> CMP + G10794 (R12704, EC 2.4.3.3). Catalysed by alpha-N-acetylgalactosaminide alpha-2,6-sialyltransferase (sialyltransferase 7A): ST6GALNAC1; alpha-N-acetylgalactosaminide alpha-2,6-sialyltransferase (sialyltransferase 7B): ST6GALNAC2.
  (GalNAc)1 (GlcNAc)1 (Ser/Thr)1 => (Gal)1 (GalNAc)1 (GlcNAc)1 (Ser/Thr)1. UDP-D-galactose + G00031 <=> UDP + G00032 (R07628, EC 2.4.1.-). Catalysed by beta-1,4-galactosyltransferase 5: B4GALT5 (103818902).

## Compounds on the reference map, across all species
[Protein]-L-serine; Tn antigen; Thomsen-Friedenreich antigen; (Gal)1 (GalNAc)1 (GlcNAc)1 (Ser/Thr)1; Sialyl T antigen; (Gal)1 (GalNAc)1 (Neu5Ac)2 (Ser/Thr)1; (GalNAc)1 (GlcNAc)1 (Ser/Thr)1; (GalNAc)1 (GlcNAc)2 (Ser/Thr)1; (GalNAc)2 (Ser/Thr)1; (GalNAc)1 (GlcNAc)1 (Ser/Thr)1; (Gal)1 (GalNAc)1 (GlcNAc)1 (Ser/Thr)1; (GalNAc)2 (Ser/Thr)1; (Gal)1 (GalNAc)1 (Ser/Thr)1; Sialyl-Tn antigen; UDP-N-acetyl-D-galactosamine; (Gal)1 (GalNAc)1 (Neu5Ac)1 (Ser/Thr)1; (Gal)1 (GalNAc)1 (GlcNAc)1 (Ser/Thr)1

## Related pathways
  Glycosaminoglycan biosynthesis - keratan sulfate
